Galactose metabolism - Verrucomicrobia bacterium S94
KEGG pathway vbs00052
Organism: Verrucomicrobia bacterium S94 (Prokaryotes > Bacteria > Verrucomicrobiota > unclassified Verrucomicrobia)
The steps and any description are KEGG's general ones. This genome's genes are matched to them by orthology.
Class: Metabolism > Carbohydrate metabolism

Galactose degradation, Leloir pathway, galactose => alpha-D-glucose-1P (module M00632, partly present)
1. D-Galactose <=> alpha-D-Galactose (R10619, EC 5.1.3.3). Catalysed by aldose 1-epimerase: EGM51_15645, EGM51_03230, EGM51_11965.
2. alpha-D-Galactose => alpha-D-Galactose 1-phosphate. ATP + alpha-D-Galactose <=> ADP + alpha-D-Galactose 1-phosphate (R01092, EC 2.7.1.6). Catalysed by galactokinase: galK (EGM51_03125).
3. alpha-D-Galactose 1-phosphate + UDP-glucose <=> UDP-alpha-D-galactose + D-Glucose 1-phosphate. Reaction R00955. No gene is listed for this step.
4. UDP-alpha-D-galactose <=> UDP-glucose. UDP-glucose <=> UDP-alpha-D-galactose (R00291, EC 5.1.3.2). Catalysed by UDP-glucose 4-epimerase: galE (EGM51_03120).

Further reactions
D-Tagatose 6-phosphate <=> D-Tagatose 1,6-bisphosphate. D-Tagatose 6-phosphate + ATP <=> D-Tagatose 1,6-bisphosphate + ADP (R03236, EC 2.7.1.11). Catalysed by 6-phosphofructokinase 1: EGM51_16775, EGM51_13735; ATP-dependent phosphofructokinase / diphosphate-dependent phosphofructokinase: EGM51_06525.
D-Tagatose 1,6-bisphosphate <=> Glycerone phosphate + D-Glyceraldehyde 3-phosphate (R01069, EC 4.1.2.40). Catalysed by D-tagatose-1,6-bisphosphate aldolase subunit GatZ/KbaZ: EGM51_07855.
D-Tagatose 6-phosphate <=> D-Tagatose 1,6-bisphosphate. CTP + D-Tagatose 6-phosphate <=> CDP + D-Tagatose 1,6-bisphosphate (R03237, EC 2.7.1.11). Catalysed by 6-phosphofructokinase 1: EGM51_16775, EGM51_13735.
D-Tagatose 6-phosphate <=> D-Tagatose 1,6-bisphosphate. UTP + D-Tagatose 6-phosphate <=> UDP + D-Tagatose 1,6-bisphosphate (R03238, EC 2.7.1.11). Catalysed by 6-phosphofructokinase 1: EGM51_16775, EGM51_13735.
D-Tagatose 6-phosphate <=> D-Tagatose 1,6-bisphosphate. ITP + D-Tagatose 6-phosphate <=> IDP + D-Tagatose 1,6-bisphosphate (R03239, EC 2.7.1.11). Catalysed by 6-phosphofructokinase 1: EGM51_16775, EGM51_13735.
alpha-D-Galactose 1-phosphate <=> UDP-alpha-D-galactose. UTP + alpha-D-Galactose 1-phosphate <=> Diphosphate + UDP-alpha-D-galactose (R00502, EC 2.7.7.64). Catalysed by UDP-sugar pyrophosphorylase: EGM51_17175.
Lactose => alpha-D-Glucose + D-Galactose. Lactose + H2O <=> alpha-D-Glucose + D-Galactose (R01678, EC 3.2.1.23). Catalysed by beta-galactosidase: EGM51_06165, EGM51_06210, EGM51_05570, EGM51_15955, EGM51_07840, EGM51_14430, EGM51_01965, EGM51_04975, EGM51_04185, EGM51_00320, EGM51_01735, EGM51_06305, EGM51_00270.
alpha-D-Glucose <=> alpha-D-Glucose 6-phosphate. ATP + alpha-D-Glucose <=> ADP + alpha-D-Glucose 6-phosphate (R01786, EC 2.7.1.1). Catalysed by hexokinase: EGM51_09285, EGM51_09290.
Galactan => D-Galactose. Galactan + H2O <=> D-Galactose + Galactan (R01105, EC 3.2.1.23). Catalysed by beta-galactosidase: EGM51_06165, EGM51_06210, EGM51_05570, EGM51_15955, EGM51_07840, EGM51_14430, EGM51_01965, EGM51_04975, EGM51_04185, EGM51_00320, EGM51_01735, EGM51_06305, EGM51_00270; beta-galactosidase: EGM51_04985.
alpha-D-Galactosyl-(1->3)-1D-myo-inositol <=> D-Galactose + myo-Inositol. alpha-D-Galactosyl-(1->3)-1D-myo-inositol + H2O <=> myo-Inositol + D-Galactose (R01194, EC 3.2.1.22). Catalysed by alpha-galactosidase: EGM51_06215, EGM51_03195.
Raffinose => Sucrose. Raffinose + H2O <=> D-Galactose + Sucrose (R01103, EC 3.2.1.22). Catalysed by alpha-galactosidase: EGM51_06215, EGM51_03195.
Sucrose => D-Glucose + D-Fructose. Sucrose + H2O <=> D-Fructose + D-Glucose (R00801, EC 3.2.1.20). Catalysed by alpha-glucosidase: EGM51_14400.
Melibiose => D-Galactose + D-Glucose. Melibiose + H2O <=> D-Galactose + D-Glucose (R01101, EC 3.2.1.22). Catalysed by alpha-galactosidase: EGM51_06215, EGM51_03195.
Stachyose => D-Galactose + Raffinose. Stachyose + H2O <=> Raffinose + D-Galactose (R03634, EC 3.2.1.22). Catalysed by alpha-galactosidase: EGM51_06215, EGM51_03195.
D-Gal alpha 1->6D-Gal alpha 1->6D-Glucose => Melibiose + D-Galactose. D-Gal alpha 1->6D-Gal alpha 1->6D-Glucose + H2O <=> D-Galactose + Melibiose (R05549, EC 3.2.1.22). Catalysed by alpha-galactosidase: EGM51_06215, EGM51_03195.
D-Glucose 1-phosphate <=> UDP-glucose. UTP + D-Glucose 1-phosphate <=> Diphosphate + UDP-glucose (R00289, EC 2.7.7.64). Catalysed by UDP-sugar pyrophosphorylase: EGM51_17175.
D-Glucose 1-phosphate <=> alpha-D-Glucose 6-phosphate (R00959, EC 5.4.2.2). Catalysed by phosphoglucomutase: EGM51_16480.
3-beta-D-Galactosyl-sn-glycerol <=> Glycerol + D-Galactose. 3-beta-D-Galactosyl-sn-glycerol + H2O <=> D-Galactose + Glycerol (R01104, EC 3.2.1.22). Catalysed by alpha-galactosidase: EGM51_06215, EGM51_03195.
Epimelibiose <=> D-Mannose + D-Galactose. Epimelibiose + H2O <=> D-Mannose + D-Galactose (R01329, EC 3.2.1.22). Catalysed by alpha-galactosidase: EGM51_06215, EGM51_03195.
Melibiitol <=> D-Sorbitol + D-Galactose. Melibiitol + H2O <=> D-Sorbitol + D-Galactose (R02926, EC 3.2.1.22). Catalysed by alpha-galactosidase: EGM51_06215, EGM51_03195.
